Organism: Desertihabitans brevis. Proteins placed by automatic annotation (unreviewed entries).

Sub-pathway: S-adenosyl-L-methionine from L-methionine
Step 1 of 1: methionine adenosyltransferase (EC 2.5.1.6). Genes: metK (DT076_01510, A0A367YZ19)
  L-methionine + ATP + H2O = S-adenosyl-L-methionine + phosphate + diphosphate [RHEA:21080]

Pathway: S-adenosyl-L-methionine biosynthesis (amino-acid biosynthesis) in Desertihabitans brevis.
